Myo-inositol biosynthesis in Medicago truncatula

Class: Polyol metabolism. Proteins placed by automatic annotation (unreviewed entries).

Sub-pathway: myo-inositol from D-glucose 6-phosphate
Step 1 of 2: inositol-3-phosphate synthase (EC 5.5.1.4). Genes: MTR_3g087590 (G7J4B5), MTR_8g091320 (G7LAD5)
  D-glucose 6-phosphate = 1D-myo-inositol 3-phosphate [RHEA:10716]
Step 2 of 2: inositol-phosphate phosphatase (EC 3.1.3.25). Genes: MTR_2g026060 (G7IP84), I3S531, MTR_0151s0030 (A0A072TGR0)
  a myo-inositol phosphate + H2O = myo-inositol + phosphate [RHEA:24056]
